Organism: Sphaerobacter thermophilus DSM 20745. Proteins placed by automatic annotation (unreviewed entries).

Sub-pathway: (S)-tetrahydrodipicolinate from L-aspartate
Step 1 of 4: aspartate kinase (EC 2.7.2.4). Genes: Sthe_2674 (D1C8E5)
  L-aspartate + ATP = 4-phospho-L-aspartate + ADP [RHEA:23776]
Step 3 of 4: 4-hydroxy-tetrahydrodipicolinate synthase (EC 4.3.3.7). Genes: dapA (Sthe_2802, D1C8S2)
  L-aspartate 4-semialdehyde + pyruvate = (2S,4S)-4-hydroxy-2,3,4,5-tetrahydrodipicolinate + H2O + H(+) [RHEA:34171]

Sub-pathway: LL-2,6-diaminopimelate from (S)-tetrahydrodipicolinate (succinylase route)
Step 3 of 3: succinyl-diaminopimelate desuccinylase (EC 3.5.1.18). Genes: Sthe_1954 (D1C569), Sthe_2517 (D1CAY5)
  N-succinyl-(2S,6S)-2,6-diaminopimelate + H2O = (2S,6S)-2,6-diaminopimelate + succinate [RHEA:22608]

Sub-pathway: DL-2,6-diaminopimelate from LL-2,6-diaminopimelate
Step 1 of 1: diaminopimelate epimerase (EC 5.1.1.7). Genes: dapF (Sthe_2931, D1C945)
  (2S,6S)-2,6-diaminopimelate = meso-2,6-diaminopimelate [RHEA:15393]

Sub-pathway: L-lysine from DL-2,6-diaminopimelate
Step 1 of 1: diaminopimelate decarboxylase (EC 4.1.1.20). Genes: lysA (Sthe_0728, D1C1P8)
  meso-2,6-diaminopimelate + H(+) = L-lysine + CO2 [RHEA:15101]

Not placed at a step:
Other members. Genes: Sthe_1549 (D1C417)

Pathway: L-lysine biosynthesis via DAP pathway (amino-acid biosynthesis) in Sphaerobacter thermophilus DSM 20745.
